Organism: Sagittula P11, genome GCF_002814095.1 (Alphaproteobacteria); 5 of 5 orthologous groups of one pathway present.

- DeoD, Purine-nucleoside phosphorylase (COG0813; EC 2.4.2.1): CDO87_RS04315 (WP_100927628.1, 234 aa)
  (1) a purine D-ribonucleoside + phosphate = a purine nucleobase + alpha-D-ribose 1-phosphate. (2) a purine 2'-deoxy-D-ribonucleoside + phosphate = a purine nucleobase + 2-deoxy-alpha-D-ribose 1-phosphate
- XapA, Purine nucleoside phosphorylase (COG0005; EC 2.4.2.1): CDO87_RS16105 (WP_100929718.1, 289 aa), CDO87_RS22385 (WP_100931140.1, 304 aa)
  (1) a purine D-ribonucleoside + phosphate = a purine nucleobase + alpha-D-ribose 1-phosphate. (2) a purine 2'-deoxy-D-ribonucleoside + phosphate = a purine nucleobase + 2-deoxy-alpha-D-ribose 1-phosphate
- Apt, Adenine/guanine phosphoribosyltransferases (COG0503; EC 2.4.2.7): CDO87_RS11680 (WP_100928934.1, 213 aa), CDO87_RS16085 (WP_100929714.1, 179 aa)
  AMP + diphosphate = 5-phospho-alpha-D-ribose 1-diphosphate + adenine
- HptA, Hypoxanthine-guanine phosphoribosyltransferase (COG0634; EC 2.4.2.8): CDO87_RS21895 (WP_100930747.1, 185 aa)
  IMP + diphosphate = hypoxanthine + 5-phospho-alpha-D-ribose 1-diphosphate
- Hpt1, Hypoxanthine phosphoribosyltransferase (COG2236; EC  2.4.2.8;EC 2.4.2.22): CDO87_RS21525 (WP_100930679.1, 167 aa)
  IMP + diphosphate = hypoxanthine + 5-phospho-alpha-D-ribose 1-diphosphate; XMP + diphosphate = xanthine + 5-phospho-alpha-D-ribose 1-diphosphate

Pathway or system: Purine salvage.
